Ergot alkaloid biosynthesis in Lachnellula hyalina

Class: Alkaloid biosynthesis. Proteins placed by automatic annotation (unreviewed entries).

Other members. Genes: easG (LHYA1_G002575, A0A8H8R7R4)
